Carbohydrate metabolism > nucleotide sugar biosynthesis > UDP-N-acetylglucosamine biosynthesis > de novo biosynthesis
Eragrostis curvula, MapMan bin assignment (PLAZA 5.0)

Identifier: 3.13.9.1
Parent bin: Carbohydrate metabolism > nucleotide sugar biosynthesis > UDP-N-acetylglucosamine biosynthesis
Child terms with annotated genes: Carbohydrate metabolism > nucleotide sugar biosynthesis > UDP-N-acetylglucosamine biosynthesis > de novo biosynthesis > glutamine:fructose-6-phosphate amidotransferase (5); Carbohydrate metabolism > nucleotide sugar biosynthesis > UDP-N-acetylglucosamine biosynthesis > de novo biosynthesis > glucosamine 6-phosphate N-acetyltransferase (2); Carbohydrate metabolism > nucleotide sugar biosynthesis > UDP-N-acetylglucosamine biosynthesis > de novo biosynthesis > UDP-N-acetylglucosamine pyrophosphorylase (3)

Carbohydrate metabolism > nucleotide sugar biosynthesis > UDP-N-acetylglucosamine biosynthesis > de novo biosynthesis > glutamine:fructose-6-phosphate amidotransferase (5):
EJB05_53801, EJB05_51875, EJB05_53798, EJB05_29691, EJB05_02107

Carbohydrate metabolism > nucleotide sugar biosynthesis > UDP-N-acetylglucosamine biosynthesis > de novo biosynthesis > glucosamine 6-phosphate N-acetyltransferase (2):
EJB05_50615, EJB05_19781

Carbohydrate metabolism > nucleotide sugar biosynthesis > UDP-N-acetylglucosamine biosynthesis > de novo biosynthesis > UDP-N-acetylglucosamine pyrophosphorylase (3):
EJB05_39314, EJB05_40841, EJB05_09719
